MapMan bin: Protein biosynthesis > ribosome biogenesis > rRNA biosynthesis
Species: Schrenkiella parvula
Database: MapMan bin assignment (PLAZA 5.0)
Identifier: 17.1.1
Parent bin: Protein biosynthesis > ribosome biogenesis
Child terms with annotated genes: Protein biosynthesis > ribosome biogenesis > rRNA biosynthesis > rRNA transcription (3); Protein biosynthesis > ribosome biogenesis > rRNA biosynthesis > post-transcriptional rRNA modification (22); Protein biosynthesis > ribosome biogenesis > rRNA biosynthesis > rRNA processing factor (APUM23) (1); Protein biosynthesis > ribosome biogenesis > rRNA biosynthesis > rRNA processing factor (IRP1) (3); Protein biosynthesis > ribosome biogenesis > rRNA biosynthesis > rRNA processing factor (RRP1) (1); Protein biosynthesis > ribosome biogenesis > rRNA biosynthesis > RNA helicase (ROK1) (1); Protein biosynthesis > ribosome biogenesis > rRNA biosynthesis > RNA endonuclease (FCF1) (1); Protein biosynthesis > ribosome biogenesis > rRNA biosynthesis > ITS1 rRNA removal (5); Protein biosynthesis > ribosome biogenesis > rRNA biosynthesis > ITS2 rRNA removal (3)

Protein biosynthesis > ribosome biogenesis > rRNA biosynthesis > rRNA transcription (3):
Sp1g35830 Sp4g05240 Sp6g02650

Protein biosynthesis > ribosome biogenesis > rRNA biosynthesis > post-transcriptional rRNA modification (22):
- Sp3g33690
- Sp7g23660
- Sp1g41760
- Sp4g29370
- Sp6g24250
- Sp6g25880
- Sp2g17860
- Sp7g20510
- Sp2g20400
- Sp1g00430
- Sp6g04910
- SpUn1622_0010
- Sp3g02890
- Sp2g30390
- Sp6g19010
- Sp6g05120
- Sp6g26140
- Sp3g11000
- Sp4g21490
- Sp6g14680
- Sp1g02460
- Sp3g03890

Protein biosynthesis > ribosome biogenesis > rRNA biosynthesis > rRNA processing factor (APUM23) (1):
Sp5g27400

Protein biosynthesis > ribosome biogenesis > rRNA biosynthesis > rRNA processing factor (IRP1) (3):
- Sp5g25300
- Sp2g19090
- Sp3g06110

Protein biosynthesis > ribosome biogenesis > rRNA biosynthesis > rRNA processing factor (RRP1) (1):
- Sp6g23880

Protein biosynthesis > ribosome biogenesis > rRNA biosynthesis > RNA helicase (ROK1) (1):
- Sp3g08060

Protein biosynthesis > ribosome biogenesis > rRNA biosynthesis > RNA endonuclease (FCF1) (1):
- Sp4g28280

Protein biosynthesis > ribosome biogenesis > rRNA biosynthesis > ITS1 rRNA removal (5):
- Sp1g39500
- Sp2g13090
- Sp3g13710
- Sp7g00720
- SpUn0010_0200

Protein biosynthesis > ribosome biogenesis > rRNA biosynthesis > ITS2 rRNA removal (3):
Sp3g15060, Sp6g31420, Sp6g32480
